One subsystem of 2041036.3 (emmamglass/ProbioticsAndWomensHealth), a genome-scale metabolic model of Corynebacterium gottingense: 10 reactions and 15 genes.
The model file names no subsystems; reactions are grouped by the subsystem or pathway that their identifiers have in BiGG, VMH, KEGG or MetaCyc, so a group may be only a fragment of its pathway.
The model names genes by KEGG entries, such as cth:Cthe_1342. These are probably homologs, not this organism's own genes.

1. Glyoxalase Ii, EC 3.1.2.6
   (R)-S-Lactoylglutathione + H2O <=> GSH + D-Lactate + H+  (cytosol)
   Genes: cth:Cthe_1342 or mrh:MycrhN_4148 or haxi:HAALTHF_35130n or cii:CIMIT_06940 or amij:EQM06_08245

2. (R)-S-Lactoylglutathione methylglyoxal-lyase (isomerizing), EC 4.4.1.5
   (R)-S-Lactoylglutathione <=> 2-Oxopropanal + GSH  (cytosol)
   Genes: rtn:A6122_0786

3. (S)-Malate:(acceptor) oxidoreductase, EC 1.1.5.4
   FAD + L-Malate <=> Oxaloacetate + FADH2  (cytosol)
   Genes: cii:CIMIT_07650

4. Oxaloacetate Carboxy-Lyase (Pyruvate-Forming), EC 1.1.1.38, 1.1.1.40, 4.1.1.112
   Oxaloacetate + H+ => CO2 + Pyruvate  (cytosol)
   Genes: cii:CIMIT_03130

5. Pyruvate Formate Lyase, EC 2.3.1.54
   CoA + Pyruvate <=> Acetyl-CoA + Formate  (cytosol)
   Genes: cii:CIMIT_06245 or cii:CIMIT_06240

6. Acetyl-CoA hydrolase, EC 3.1.2.1
   H2O + Acetyl-CoA => CoA + Acetate + H+  (cytosol)
   Genes: aex:Astex_0115

7. Pyruvate:Ubiquinone Oxidoreductase, EC 1.2.5.1
   Ferricytochrome b1 + H2O + Pyruvate <=> Ferrocytochrome b1 + Acetate + CO2 + 2 H+  (cytosol)
   Genes: cuv:CUREI_10115

8. NTP:pyruvate O2-phosphotransferase, EC 2.7.1.40
   NTP + Pyruvate <=> NDP + Phosphoenolpyruvate + H+  (cytosol)
   Genes: cuv:CUREI_07690

9. Phosphoenolpyruvate Carboxylase, EC 4.1.1.31
   H2O + CO2 + Phosphoenolpyruvate <=> Phosphate + Oxaloacetate + H+  (cytosol)
   Genes: cii:CIMIT_02405

10. Acylphosphatase, EC 3.6.1.7
   H2O + Acetylphosphate => Phosphate + Acetate + H+  (cytosol)
   Genes: cii:CIMIT_07830

Subsystem: Pyruvate metabolism